Organism: Erysiphe necator. Proteins placed by automatic annotation (unreviewed entries).

Sub-pathway: L-tryptophan from chorismate
Step 4 of 5: indole-3-glycerol-phosphate synthase (EC 4.1.1.48); phosphoribosylanthranilate isomerase (EC 5.3.1.24); anthranilate synthase (EC 4.1.3.27). Genes: EV44_g1785 (A0A0B1P0S5)
  1-(2-carboxyphenylamino)-1-deoxy-D-ribulose 5-phosphate + H(+) = (1S,2R)-1-C-(indol-3-yl)glycerol 3-phosphate + CO2 + H2O [RHEA:23476]
  N-(5-phospho-beta-D-ribosyl)anthranilate = 1-(2-carboxyphenylamino)-1-deoxy-D-ribulose 5-phosphate [RHEA:21540]
  chorismate + L-glutamine = anthranilate + pyruvate + L-glutamate + H(+) [RHEA:21732]
Step 5 of 5: tryptophan synthase (EC 4.2.1.20). Genes: EV44_g2842 (A0A0B1P331)
  (1S,2R)-1-C-(indol-3-yl)glycerol 3-phosphate + L-serine = D-glyceraldehyde 3-phosphate + L-tryptophan + H2O [RHEA:10532]

Pathway: L-tryptophan biosynthesis (amino-acid biosynthesis) in Erysiphe necator.
